Organism: Eragrostis curvula

Inferred computationally, by protein orthology, from the curated rice pathway; names of forms and residue numbers follow that pathway's proteins.

Steps in order:

Step 1: L-Glu converts to NAcGlu
Equation: L-Glu + Ac-CoA → NAcGlu + CoA-SH
Takes place in: plastid stroma
Catalysed by: Homologues of Aminoacid-N-acetyltransferase, L-glutamate N-acetyltransferase activity, acting on acetyl-CoA as donor (EC 2.3.1.1)
Where:
  L-Glu = L-glutamate(1-)
  Ac-CoA = acetyl-CoA(4-)
  NAcGlu = N-acetyl-L-glutamic acid
  CoA-SH = coenzyme A(4-)
  Homologues of Aminoacid-N-acetyltransferase = any of EJB05_53671, EJB05_05962
Next: step 2

Step 2: Conversion of NAcGlu to N-acetylglutamyl phosphate
Equation: NAcGlu + ATP → N-acetylglutamyl-phosphate + ADP
Takes place in: plastid stroma
Catalysed by: Homologues of acetylglutamate kinase, acetylglutamate kinase activity (EC 2.7.2.8)
Where:
  N-acetylglutamyl-phosphate = N-acetyl-L-gamma-glutamyl phosphate
  Homologues of acetylglutamate kinase = any of EJB05_20509, EJB05_20510
Next: step 3

Step 3: Conversion of N-acetylglutamyl phosphate to N-acetyl-L-glutamate-5-semialdehyde
Equation: N-acetylglutamyl-phosphate + NADPH → N-acetyl-L-glutamate 5-semialdehyde + NADP+ + Pi
Takes place in: plastid stroma
Catalysed by: Homologues of N-acetyl-gamma-glutamyl-phosphate reductase, N-acetyl-gamma-glutamyl-phosphate reductase (NADP+) activity (EC 1.2.1.38)
Where:
  N-acetyl-L-glutamate 5-semialdehyde = 2-acetamido-5-oxopentanoic acid
  Homologues of N-acetyl-gamma-glutamyl-phosphate reductase = any of EJB05_56918, EJB05_05661
Next: step 4

Step 4: Conversion of L-Glu to N-acetyl-L-ornithine
Equation: L-Glu + N-acetyl-L-glutamate 5-semialdehyde → N-acetyl-L-ornithine + 2OG
Takes place in: plastid stroma
Catalysed by: Homologues of acetylornithine transaminase, aspartate-semialdehyde dehydrogenase (NADP+) activity (EC 1.2.1.11)
Where:
  N-acetyl-L-ornithine = N(2)-acetyl-L-ornithine
  2OG = 2-oxoglutarate(2-)
  Homologues of acetylornithine transaminase = any of EJB05_34127, EJB05_34120
Next: step 5, step 6

Step 5: Synthesis of L-Ornithine catalyzed by acetyltransferase
Equation: N-acetyl-L-ornithine + L-Glu → L-Orn + NAcGlu
Takes place in: plastid stroma
Catalysed by: EJB05_07114, L-glutamate N-acetyltransferase activity, acting on acetyl-L-ornithine as donor (EC 2.3.1.35)
Where:
  L-Orn = L-ornithinium(1+)
Next: step 7
Leads on, in another pathway, to: ornithine carbamoyltransferase; Ornithine carbamoyltransferase; ornithine carbamoyltransferase (L-ornithine to L-citrulline)

Step 6: Synthesis of L-Ornithine catalyzed by deacetylase
Equation: N-acetyl-L-ornithine + H2O → L-Orn + CH3COO-
Takes place in: plastid stroma
Catalysed by: Homologues of Acetylornithine deacetylase, acetylornithine deacetylase activity (EC 3.5.1.16)
Where:
  CH3COO- = acetic acid
  Homologues of Acetylornithine deacetylase = any of EJB05_54649, EJB05_19571
Next: step 7
Leads on, in another pathway, to: ornithine carbamoyltransferase; ornithine carbamoyltransferase (L-ornithine to L-citrulline)

Step 7: Conversion of L-Ornithine to L-citrulline
Equation: L-Orn + CAP → L-Cit + Pi
Takes place in: plastid stroma
Catalysed by: EJB05_19662, ornithine carbamoyltransferase activity (EC 2.1.3.3)
Where:
  CAP = carbamoyl phosphate
  L-Cit = L-citrulline zwitterion
Follows, from another pathway: arginase
Next: step 8

Step 8: Conversion of L-citrulline to L-argininosuccinate
Equation: L-Asp + L-Cit + ATP → N-(L-Arginino)succinate + PPi + adenosine 5'-monophosphate
Takes place in: plastid stroma
Catalysed by: Homologues of argininosuccinate synthase, argininosuccinate synthase activity (EC 6.3.4.5)
Where:
  L-Asp = L-aspartate(1-)
  N-(L-Arginino)succinate = (N(omega)-L-arginino)succinate(1-)
  Homologues of argininosuccinate synthase = any of EJB05_02937, EJB05_16298, EJB05_02952, EJB05_54820

Genes (16): EJB05_02937, EJB05_02952, EJB05_05661, EJB05_05962, EJB05_07114, EJB05_16298, EJB05_19571, EJB05_19662, EJB05_20509, EJB05_20510, EJB05_34120, EJB05_34127, EJB05_53671, EJB05_54649, EJB05_54820, EJB05_56918

Name of the pathway: Arginine biosynthesis
Plant Reactome R-ECU-1119263; GO: obsolete L-arginine biosynthetic process via ornithine (GO:0042450)

Parent pathway: Amino acid biosynthesis